One subsystem of AGORA2 Mycobacterium avium 104, a genome-scale metabolic model of Mycobacterium avium 104, version 2.01: 19 reactions and 87 genes.
Reactions are grouped by the subsystem they have in other AGORA2 strains.

- Aminoacetaldehyde + H2O + NAD+ <=> Glycine + 2 H+ + NADH in the cytoplasm. aldehyde dehydrogenase (aminoacetaldehyde, nad[c]) (EC 1.2.1.3), encoded by WP_016705823.1 or WP_049770257.1 or WP_011725784.1 or MAV_RS22535 or MAV_RS09215 or WP_011724268.1 or MAV_RS09090 or MAV_RS03430 or WP_011724948.1 or WP_011723717.1 or WP_009979336.1 or MAV_RS24690 or MAV_RS09325 or MAV_RS12645 or WP_009978792.1 or WP_011726523.1 or WP_009976332.1 or WP_033722487.1 or WP_011723851.1 or WP_011724883.1 or MAV_RS17005 or MAV_RS19010 or MAV_RS06120 or MAV_RS07865 or MAV_RS24440 or MAV_RS04520 or MAV_RS12450 or WP_011724364.1 or WP_011726455.1 or MAV_RS08745 or MAV_RS12230 or MAV_RS23765 or WP_011726537.1 or WP_011725029.1 or MAV_RS10035 or WP_011724079.1 or MAV_RS13185 or MAV_RS24955 or WP_023861242.1 or WP_009979657.1.
- (R)-Acetoin <=> (S)-Acetoin in the cytoplasm. (R)-Acetoin racemase, encoded by MAV_RS16105 or WP_003872544.1.
- NAD+ + (S)-2-Hydroxyglutarate <=> 2-Oxoglutarate + H+ + NADH in the cytoplasm. (S)-alpha-hydroxyglutarate dehydrogenase, encoded by WP_009978240.1.
- D-Glyceraldehyde + H+ + NADH <=> Glycerol + NAD+ in the cytoplasm. alcohol dehydrogenase (glycerol) (EC 1.1.1.1), encoded by MAV_RS18740 or MAV_RS13410 or WP_009979754.1 or MAV_RS24130 or MAV_RS12640 or WP_009953864.1 or MAV_RS13625 or MAV_RS24570 or WP_011724472.1 or WP_033716489.1 or WP_011725529.1 or WP_003875756.1 or MAV_RS07730 or WP_009979863.1 or WP_033721277.1 or MAV_RS09320 or MAV_RS25010 or WP_011723628.1 or WP_009975821.1 or MAV_RS03395.
- H2O + (S)-lactaldehyde + NAD+ => 2 H+ + L-lactate + NADH in the cytoplasm. Lactaldehyde Dehydrogenase (EC 1.2.1.22), encoded by MAV_RS20465.
- L-lactate => Acetaldehyde + Formate in the cytoplasm. S lactate acetaldehyde lyase formate forming, encoded by MAV_RS22440.
- Acetaldehyde + CoA + NAD+ <=> Acetyl-CoA + H+ + NADH in the cytoplasm. acetaldehyde dehydrogenase (acetylating) (EC 1.2.1.10), encoded by WP_009974801.1.
- Acetyl-CoA + phosphate <=> Acetyl phosphate + CoA in the cytoplasm. phosphotransacetylase (EC 2.3.1.8), encoded by MAV_RS22875 or WP_011726230.1.
- Acetate + ATP <=> Acetyl phosphate + ADP in the cytoplasm. acetate kinase (EC 2.7.2.1), encoded by WP_011726229.1 or MAV_RS22870.
- Acetyl phosphate + H2O => Acetate + H+ + phosphate in the cytoplasm. acylphosphatase (2) (EC 3.6.1.7), encoded by MAV_RS18110.
- 2 Ferricytochrome c + L-lactate => 2 Ferrocytochrome C + 2 H+ + Pyruvate in the cytoplasm. L-Lactate dehydrogenase, irreversible, encoded by MAV_RS13555.
- 2-Oxobutanoate + H+ + Pyruvate => (S)-2-Aceto-2-hydroxybutanoate + CO2 in the cytoplasm. 2-aceto-2-hydroxybutanoate synthase (EC 2.2.1.6), encoded by WP_011724749.1 or WP_009978197.1 or WP_031348250.1 or WP_009979643.1.
- Propanal + Pyruvate <=> 4-Hydroxy-2-oxohexanoate in the cytoplasm. 4-hydroxy-2-oxohexanoate pyruvate-lyase (propanal-forming), encoded by MAV_RS03025 or WP_009974802.1.
- H+ + Pyruvate => Acetaldehyde + CO2 in the cytoplasm. pyruvate decarboxylase (EC 4.1.1.1), encoded by MAV_RS04660 or MAV_RS04660.
- L-lactate + Ubiquinone-8 => Pyruvate + Ubiquinol-8 in the cytoplasm. L-Lactate dehydrogenase (ubiquinone) (EC 1.1.2.3), encoded by MAV_RS13555.
- L-lactate + Menaquinone 8 => Menaquinol 8 + Pyruvate in the cytoplasm. L-Lactate dehydrogenase (menaquinone) (EC 1.1.2.3), encoded by MAV_RS13555.
- CO2 + H2O + Phosphoenolpyruvate => H+ + Oxaloacetate + phosphate in the cytoplasm. phosphoenolpyruvate carboxylase (EC 4.1.1.31), encoded by WP_011725407.1 or MAV_RS15940 or MAV_RS19580.
- H2O + (R)-S-lactoylglutathionate(1-) => Reduced glutathione + H+ + D-lactate in the cytoplasm. Hydroxyacylglutathione Hydrolase (EC 3.1.2.6), encoded by MAV_RS16555.
- Reduced glutathione + methylglyoxal => (R)-S-lactoylglutathionate(1-) in the cytoplasm. Lactoylglutathione Lyase (EC 4.4.1.5), encoded by WP_011723503.1 or WP_009977032.1 or MAV_RS23695 or MAV_RS07140.

Subsystem: Pyruvate metabolism